Gut microbiome atlas model msp_1280: Primary bile acid biosynthesis
Organism: Elusimicrobia bacterium UBA1436 (metagenomic species pangenome msp_1280)
4 reactions.
The model file names no subsystems; reactions are grouped by the subsystem or pathway that their identifiers have in BiGG, VMH, KEGG or MetaCyc, so a group may be only a fragment of its pathway.

1. Taurocholate amidohydrolase, EC 3.5.1.24
   H2O + Taurocholate <=> Taurine + Cholate  (cytosol)

2. chenodeoxycholoyltaurine amidohydrolase, EC 3.5.1.24, 3.5.1.74
   H2O + Taurochenodeoxycholate <=> Taurine + Chenodiol  (cytosol)

3. Glycochenodeoxycholate amidohydrolase, EC 3.5.1.24
   H2O + Glycochenodeoxycholate <=> Glycine + Chenodiol  (cytosol)

4. Glycocholate amidohydrolase, EC 3.5.1.24
   H2O + Glycocholate <=> Glycine + Cholate  (cytosol)